Organism: Manihot esculenta
Source: MapMan bin assignment (MapMan store resource 540)

Genes assigned to this bin (2):
- LOC110600359 (putative UDP-arabinose 4-epimerase 2)
- LOC110616649 (UDP-arabinose 4-epimerase 1)

MapMan bin: Carbohydrate metabolism > nucleotide sugar biosynthesis > UDP-L-arabinose biosynthesis > UDP-D-xylose 4-epimerase
Identifier: 3.13.7.1
Parent bin: Carbohydrate metabolism > nucleotide sugar biosynthesis > UDP-L-arabinose biosynthesis
